Myo-inositol biosynthesis in Aphis glycines

Class: Polyol metabolism. Proteins placed by automatic annotation (unreviewed entries).

Sub-pathway: myo-inositol from D-glucose 6-phosphate
Step 1 of 2: inositol-3-phosphate synthase (EC 5.5.1.4). Genes: AGLY_000046 (A0A6G0U5V7)
  D-glucose 6-phosphate = 1D-myo-inositol 3-phosphate [RHEA:10716]
Step 2 of 2: inositol-phosphate phosphatase (EC 3.1.3.25). Genes: AGLY_009338 (A0A6G0TIZ6), AGLY_005540 (A0A6G0TU03), AGLY_001097 (A0A6G0U903)
  a myo-inositol phosphate + H2O = myo-inositol + phosphate [RHEA:24056]
